Path2Models BMID000000142062: Cysteine and methionine metabolism
Organism: Xanthomonas axonopodis Xac29-1
27 reactions and 25 genes.
The model assigns no subsystems; reactions are grouped by the KEGG pathway of their KEGG reaction, so a group may be only a fragment of its pathway. Arrows are two-way because the pipeline did not curate directions.

- H2O + L-cystathionine dizwitterion <-> homocysteine zwitterion + L-serine in the intracellular. L-serine hydro-lyase (adding homocysteine; L-cystathionine-forming) (EC 4.2.1.22), encoded by XAC29_18345. KEGG R01290.
- L-methionine zwitterion + (6S)-5,6,7,8-tetrahydrofolate <-> homocysteine zwitterion + 5-methyltetrahydrofolate(2-) in the intracellular. 5-Methyltetrahydrofolate:L-homocysteine S-methyltransferase (EC 2.1.1.13, 2.1.1.14), encoded by XAC29_07865 or XAC29_07870 or XAC29_01725 or XAC29_07025. KEGG R00946.
- homocysteine zwitterion + 5-methyltetrahydropteroyltri-L-glutamate(4-) <-> tetrahydropteroyltri-L-glutamate(4-) + L-methionine zwitterion in the intracellular. 5-Methyltetrahydropteroyltri-L-glutamate:L-homocysteine S-methyltransferase (EC 2.1.1.14), encoded by XAC29_01725 or XAC29_07025 or XAC29_07865 or XAC29_07870. KEGG R04405.
- 4-methylthio-2-oxobutanoate + L-glutamate <-> 2-oxoglutarate + L-methionine zwitterion in the intracellular. R07396 (EC 2.6.1.2, 2.6.1.42, 2.6.1.5, 2.6.1.57, 2.6.1.6, 2.6.1.73), encoded by XAC29_00625. KEGG R07396.
- H2O + ATP + L-methionine zwitterion <-> diphosphate(3-) + S-adenosyl-L-methionine + phosphate in the intracellular. ATP:L-methionine S-adenosyltransferase (EC 2.5.1.6), encoded by XAC29_04145. KEGG R00177.
- H(+) + S-adenosyl-L-methionine <-> CO(2) + S-adenosylmethioninaminium in the intracellular. S-adenosyl-L-methionine carboxy-lyase [(5-deoxy-5-adenosyl)(3-aminopropyl)methylsulfonium-forming] (EC 4.1.1.50), encoded by XAC29_02475. KEGG R00178.
- H(+) + spermidine(3+) + 5'-S-methyl-5'-thioadenosine <-> putrescine + S-adenosylmethioninaminium in the intracellular. S-adenosylmethioninamine:putrescine 3-aminopropyltransferase (EC 2.5.1.16), encoded by XAC29_19915. KEGG R01920.
- H(+) + 5'-S-methyl-5'-thioadenosine + spermine(4+) <-> spermidine(3+) + S-adenosylmethioninaminium in the intracellular. S-adenosylmethioninamine:spermidine 3-aminopropyltransferase (EC 2.5.1.16, 2.5.1.22), encoded by XAC29_19915. KEGG R02869.
- H(+) + a DNA 5-methylcytosine + S-adenosyl-L-homocysteine <-> DNA-Cytosines + S-adenosyl-L-methionine in the intracellular. S-Adenosyl-L-methionine:DNA (cytosine-5-)-methyltransferase (EC 2.1.1.37), encoded by XAC29_11205. KEGG R04858.
- H(+) + S-adenosyl-L-homocysteine + L-methionine zwitterion <-> homocysteine zwitterion + S-adenosyl-L-methionine in the intracellular. S-Adenosyl-L-methionine:L-homocysteine S-methyltransferase (EC 2.1.1.-, 2.1.1.10), encoded by XAC29_07025 or XAC29_01725 or XAC29_07865 or XAC29_07870. KEGG R00650.
- S-adenosyl-L-homocysteine + H2O <-> homocysteine zwitterion + adenosine in the intracellular. S-Adenosyl-L-homocysteine hydrolase (EC 3.3.1.1), encoded by XAC29_04100. KEGG R00192.
- homocysteine zwitterion + betaine <-> N,N-dimethylglycine zwitterion + L-methionine zwitterion in the intracellular. Trimethylaminoacetate:L-homosysteine S-methyltransferase (EC 2.1.1.5), encoded by XAC29_01725 or XAC29_07025 or XAC29_07865 or XAC29_07870. KEGG R02821.
- H2O + dioxygen + L-methionine zwitterion <-> NH4(+) + hydrogen peroxide + 4-methylthio-2-oxobutanoate in the intracellular. L-Methionine:oxygen oxidoreductase (deaminating) (EC 1.4.3.2), encoded by XAC29_00625. KEGG R00648.
- H(+) + 4-methylthio-2-oxobutanoate + formate <-> dioxygen + 1,2-dihydroxy-3-keto-5-methylthiopentene in the intracellular. 1,2-dihydroxy-5-(methylthio)pent-1-en-3-one:oxygen oxidoreductase (formate-forming) (EC 1.13.11.54), encoded by XAC29_09255. KEGG R07364.
- H(+) + dioxygen + 1,2-dihydroxy-3-keto-5-methylthiopentene <-> H(+) + 3-(methylthio)propionate + carbon monoxide(1+) + formate in the intracellular. 1,2-dihydroxy-5-(methylthio)pent-1-en-3-one:oxygen oxidoreductase (formate- and CO-forming) (EC 1.13.11.53), encoded by XAC29_09255. KEGG R07363.
- H2O + 5-(methylsulfanyl)-2,3-dioxopentyl phosphate(2-) <-> H(+) + 1,2-dihydroxy-3-keto-5-methylthiopentene + phosphate in the intracellular. 2-hydroxy-5-(methylthio)-3-oxopent-1-enyl phosphate phosphohydrolase (EC 3.1.3.77, 3.1.3.87), encoded by XAC29_09250. KEGG R07394, R07395.
- 2-aminoacrylic acid + H2O <-> L-serine in the intracellular. L-Serine hydro-lyase (EC 4.3.1.17), encoded by XAC29_15445. KEGG R00590.
- ATP + L-aspartate(1-) <-> 4-phosphonato-L-aspartic acid(2-) + ADP in the intracellular. ATP:L-aspartate 4-phosphotransferase (EC 2.7.2.4), encoded by XAC29_09155 or XAC29_14800. KEGG R00480.
- H(+) + 4-phosphonato-L-aspartic acid(2-) + NADPH <-> L-aspartate 4-semialdehyde + NADP(+) + phosphate in the intracellular. L-Aspartate-4-semialdehyde:NADP+ oxidoreductase (phosphorylating) (EC 1.2.1.11), encoded by XAC29_13885. KEGG R02291.
- H(+) + NADH(2-) + L-aspartate 4-semialdehyde <-> L-homoserine zwitterion + NAD(+) in the intracellular. L-Homoserine:NAD+ oxidoreductase (EC 1.1.1.3), encoded by XAC29_09155 or XAC29_15455. KEGG R01773.
- H(+) + L-aspartate 4-semialdehyde + NADPH <-> L-homoserine zwitterion + NADP(+) in the intracellular. L-homoserine:NADP+ oxidoreductase (EC 1.1.1.3), encoded by XAC29_09155 or XAC29_15455. KEGG R01775.
- CoA + O-acetyl-L-homoserine zwitterion <-> acetyl-CoA(4-) + L-homoserine zwitterion in the intracellular. Acetyl-CoA:L-homoserine O-acetyltransferase (EC 2.3.1.31), encoded by XAC29_15470. KEGG R01776.
- H2O + 5-(methylsulfanyl)-2,3-dioxopentyl phosphate(2-) <-> S-methyl-5-thio-D-ribulose 1-phosphate(2-) in the intracellular. S-methyl-5-thio-D-ribulose-1-phosphate hydro-lyase (EC 4.2.1.109), encoded by XAC29_09260. KEGG R07392.
- S-methyl-5-thio-alpha-D-ribose 1-phosphate(2-) <-> S-methyl-5-thio-D-ribulose 1-phosphate(2-) in the intracellular. 5-Methylthio-5-deoxy-D-ribose-1-phosphate ketol-isomerase (EC 5.3.1.23), encoded by XAC29_08230. KEGG R04420.
- adenine + S-methyl-5-thio-alpha-D-ribose 1-phosphate(2-) <-> 5'-S-methyl-5'-thioadenosine + phosphate in the intracellular. S-methyl-5'-thioadenosine:phosphate S-methyl-5-thio-alpha-D-ribosyl-transferase (EC 2.4.2.28), encoded by XAC29_06735. KEGG R01402.
- acetate + L-cysteine zwitterion <-> O-acetyl-L-serine zwitterion + hydrogen sulfide in the intracellular. O3-acetyl-L-serine:hydrogen-sulfide 2-amino-2-carboxyethyltransferase (EC 2.5.1.47, 2.5.1.49, 2.5.1.65, 4.2.99.8), encoded by XAC29_17025 or XAC29_18475. KEGG R00897.
- pyruvate + trioxidosulfanidosulfate(1-) <-> 3-mercaptopyruvate + HSO(3)(-) in the intracellular. 3-Mercaptopyruvate:cyanide sulfurtransferase (EC 2.8.1.2), encoded by XAC29_07995. KEGG R03105.